Pathway: Viral life cycle - HIV-1 - Enterobacter cancerogenus
KEGG pathway ecan03250
Organism: Enterobacter cancerogenus (Prokaryotes > Bacteria > Enterobacteria > Enterobacter)
The steps and any description are KEGG's general ones. This genome's genes are matched to them by orthology.
Class: Genetic Information Processing > Information processing in viruses

## Genes
CWI88_20865: peptidylprolyl isomerase A [K03767; EC 5.2.1.8]
